Organism: Mus musculus (translated from human by orthology)

Regulation collected from pathway and interaction resources:
- Nr1i3 (Nuclear receptor subfamily 1 group I member 3) induces transcription of [this gene product] [DoRothEA-A, ExTRI, HTRI, HTRIdb, SIGNOR, TRRUST, DoRothEA confidence A; PMID 11343253, 12114525, 15557560, 18172616, 19541828]
- Ahr induces transcription of [this gene product] [ExTRI, Pavlidis2021, SIGNOR, TRRUST, DoRothEA confidence D; PMID 15958654, 18172616, 19525444, 20201778]
- Nr1i2 (Nuclear receptor subfamily 1 group I member 2) induces transcription of [this gene product] [ExTRI, SIGNOR, TRRUST, DoRothEA confidence D; PMID 15557560, 18172616, 19541828, 22829544]
- Nr3c1 (Glucocorticoid receptor) induces transcription of [this gene product] [ExTRI, GEREDB, NTNU.Curated, SIGNOR, TRRUST, DoRothEA confidence D; PMID 15557560, 16817017, 18172616, 19541828]
- Cebpa (CCAAT/enhancer-binding protein alpha) induces transcription of [this gene product] [ExTRI, NTNU.Curated; PMID 9614204]

Target: Ugt1a1
Identifier: Q63886
Protein name: UDP-glucuronosyltransferase 1A1